A KEGG organism pathway
Organism: Leucobacter sp. HNU (Prokaryotes > Bacteria > Actinomycetota > Leucobacter)
Genes are placed on KEGG's reference pathway by orthology. The organism may not use every step.
Only part of this genome's gene assignments is listed here.

Reactions:
  2-Oxo-3-hydroxy-4-phosphobutanoate <=> O-Phospho-4-hydroxy-L-threonine. O-Phospho-4-hydroxy-L-threonine + 2-Oxoglutarate <=> 2-Oxo-3-hydroxy-4-phosphobutanoate + L-Glutamate (R05085, EC 2.6.1.52). Catalysed by phosphoserine aminotransferase: serC (AB3K78_00615).
  D-Ribose 5-phosphate + D-Glyceraldehyde 3-phosphate + L-Glutamine => Pyridoxal phosphate. D-Ribose 5-phosphate + D-Glyceraldehyde 3-phosphate + L-Glutamine <=> Pyridoxal phosphate + L-Glutamate + 3 H2O + Orthophosphate (R10089, EC 4.3.3.6). Catalysed by pyridoxal 5'-phosphate synthase pdxT subunit: pdxT (AB3K78_09535).
  O-Phospho-4-hydroxy-L-threonine => 4-Hydroxy-L-threonine. O-Phospho-4-hydroxy-L-threonine + H2O <=> 4-Hydroxy-L-threonine + Orthophosphate (R05086, EC 4.2.3.1). Catalysed by threonine synthase: thrC (AB3K78_03790).
  Pyridoxal => Pyridoxal phosphate. ATP + Pyridoxal <=> ADP + Pyridoxal phosphate (R00174, EC 2.7.1.35). Catalysed by pyridoxine kinase: pdxY (AB3K78_05240).
  Pyridoxine => Pyridoxine phosphate. ATP + Pyridoxine <=> ADP + Pyridoxine phosphate (R01909, EC 2.7.1.35). Catalysed by pyridoxine kinase: pdxY.
  Pyridoxamine => Pyridoxamine phosphate. ATP + Pyridoxamine <=> ADP + Pyridoxamine phosphate (R02493, EC 2.7.1.35). Catalysed by pyridoxine kinase: pdxY.

Name of this pathway: Vitamin B6 metabolism - Leucobacter sp. HNU
KEGG pathway leuc00750
Class: Metabolism > Metabolism of cofactors and vitamins
